# Butanoate metabolism - Methylococcus capsulatus
KEGG pathway mca00650
Organism: Methylococcus capsulatus (Prokaryotes > Bacteria > other Gammaproteobacteria > Methylococcus)
Projected from a reference pathway through KEGG orthologs, so not all of it need apply to this organism.
Class: Metabolism > Carbohydrate metabolism

Reactions:
Succinate semialdehyde => Succinate. Succinate semialdehyde + NAD+ + H2O <=> Succinate + NADH + H+ (R00713, EC 1.2.1.16). Catalysed by succinate-semialdehyde dehydrogenase / glutarate-semialdehyde dehydrogenase: gabD (MCA1756).
Succinate semialdehyde => Succinate. Succinate semialdehyde + NADP+ + H2O <=> Succinate + NADPH + H+ (R00714, EC 1.2.1.16, 1.2.1.79). Catalysed by succinate-semialdehyde dehydrogenase / glutarate-semialdehyde dehydrogenase: gabD.
Succinate <=> Fumarate. Quinone + Succinate <=> Hydroquinone + Fumarate (R02164, EC 1.3.5.1). Catalysed by succinate dehydrogenase flavoprotein subunit: sdhA (MCA1550); succinate dehydrogenase iron-sulfur subunit: sdhB (MCA1542); succinate dehydrogenase cytochrome b subunit: MCA1548; succinate dehydrogenase membrane anchor subunit: MCA1549.
Pyruvate => (S)-2-Acetolactate. (S)-2-Acetolactate + CO2 <=> 2 Pyruvate (R00226, EC 2.2.1.6). Catalysed by acetolactate synthase I/II/III large subunit: ilvK (MCA1837), ilvB (MCA2270); acetolactate synthase I/III small subunit: ilvN (MCA2271).
(S)-2-Acetolactate => (R)-Acetoin. (S)-2-Acetolactate <=> (R)-Acetoin + CO2 (R02948, EC 4.1.1.5). Catalysed by acetolactate decarboxylase: budA (MCA1838).
Pyruvate => Acetyl-CoA. 2 Reduced ferredoxin + Acetyl-CoA + CO2 + 2 H+ <=> 2 Oxidized ferredoxin + Pyruvate + CoA (R01196, EC 1.2.7.1). Catalysed by pyruvate-ferredoxin/flavodoxin oxidoreductase: MCA0769.
Glutaconyl-1-CoA => Crotonoyl-CoA. Glutaconyl-1-CoA <=> Crotonoyl-CoA + CO2 (R03028, EC 1.3.8.6, 7.2.4.5). Catalysed by carboxybiotin decarboxylase: oadB (MCA2479).
